Mannan Metabolism in Paenibacillus rhizosphaerae FSL R5 0378
Subsystem of EMBL GEMs Paenibacillus rhizosphaerae FSL R5 0378, a genome-scale metabolic model of Paenibacillus rhizosphaerae FSL R5 0378. It holds 3 reactions and 1 gene.
The model file names no subsystems; reactions are grouped by the subsystem or pathway that their identifiers have in BiGG, VMH, KEGG or MetaCyc, so a group may be only a fragment of its pathway.

1. Mannase
   H2O + Mannotetraose → D-Mannose + Mannotriose (beta-1,4)  (cytosol)
   Genes: WP_076171049.1

2. Mannase
   H2O + Mannotriose (beta-1,4) → D-Mannose + Mannobiose (beta-1,4)  (cytosol)
   Genes: WP_076171049.1

3. Mannase
   H2O + Mannobiose (beta-1,4) → 2 D-Mannose  (cytosol)
   Genes: WP_076171049.1